# Galactose metabolism - Chromobacterium haemolyticum
KEGG pathway chae00052
Organism: Chromobacterium haemolyticum (Prokaryotes > Bacteria > Betaproteobacteria > Chromobacterium)
Projected from a reference pathway through KEGG orthologs, so not all of it need apply to this organism.
Class: Metabolism > Carbohydrate metabolism

## Reactions
- D-Tagatose 6-phosphate <=> D-Tagatose 1,6-bisphosphate. D-Tagatose 6-phosphate + ATP <=> D-Tagatose 1,6-bisphosphate + ADP (R03236, EC 2.7.1.11). Catalysed by ATP-dependent phosphofructokinase / diphosphate-dependent phosphofructokinase: pfp (CH06BL_30060).
- alpha-D-Glucose <=> alpha-D-Glucose 6-phosphate. ATP + alpha-D-Glucose <=> ADP + alpha-D-Glucose 6-phosphate (R01786, EC 2.7.1.2). Catalysed by glucokinase: glk (CH06BL_48260).
- D-Glucose 1-phosphate <=> UDP-glucose. UTP + D-Glucose 1-phosphate <=> Diphosphate + UDP-glucose (R00289, EC 2.7.7.9). Catalysed by UTP--glucose-1-phosphate uridylyltransferase: galU (CH06BL_05900), galU (CH06BL_44180).
- D-Glucose 1-phosphate <=> alpha-D-Glucose 6-phosphate (R00959, EC 5.4.2.2). Catalysed by phosphomannomutase / phosphoglucomutase: CH06BL_23780.
